# Coenzyme metabolism > chlorophyll metabolism > chlorophyll catabolism

Organism: Solanum lycopersicum
Source: MapMan bin assignment (MapMan store resource 539)

Coenzyme metabolism > chlorophyll metabolism > chlorophyll catabolism > chlorophyllase (CLH) (4):
- LOC101265579 (chlorophyllase-2)
- LOC101258376 (chlorophyllase-2)
- Solyc12g005300
- Solyc09g082600

Coenzyme metabolism > chlorophyll metabolism > chlorophyll catabolism > chlorophyll dephytylase (CLD) (1):
- Solyc02g070490

Coenzyme metabolism > chlorophyll metabolism > chlorophyll catabolism > 7-hydroxymethyl chlorophyll(ide) a reductase (HCAR) (1):
- LOC101248918 (coenzyme F420 hydrogenase_dehydrogenase beta subunit-like)

Coenzyme metabolism > chlorophyll metabolism > chlorophyll catabolism > chlorophyll b reductase complex (2):
LOC101247221, LOC101258872

Coenzyme metabolism > chlorophyll metabolism > chlorophyll catabolism > PAO-phyllobilin pathway (6):
SGR1, LOC101252980, LOC778267, LOC101263054, LOC101258237, LOC543677

Identifier: 7.13.2
Parent bin: Coenzyme metabolism > chlorophyll metabolism
Child terms with annotated genes: Coenzyme metabolism > chlorophyll metabolism > chlorophyll catabolism > chlorophyllase (CLH) (4); Coenzyme metabolism > chlorophyll metabolism > chlorophyll catabolism > chlorophyll dephytylase (CLD) (1); Coenzyme metabolism > chlorophyll metabolism > chlorophyll catabolism > 7-hydroxymethyl chlorophyll(ide) a reductase (HCAR) (1); Coenzyme metabolism > chlorophyll metabolism > chlorophyll catabolism > chlorophyll b reductase complex (2); Coenzyme metabolism > chlorophyll metabolism > chlorophyll catabolism > PAO-phyllobilin pathway (6)
